One subsystem of EMBL GEMs Quasibacillus thermotolerans SGZ 8, a genome-scale metabolic model of Quasibacillus thermotolerans SGZ 8: 19 reactions and 21 genes.
The model file names no subsystems; reactions are grouped by the subsystem or pathway that their identifiers have in BiGG, VMH, KEGG or MetaCyc, so a group may be only a fragment of its pathway.

reaction | equation | compartment | EC | gene rule | PMID
Aspartate carbamoyltransferase | L-Aspartate + Carbamoyl phosphate -> N-Carbamoyl-L-aspartate + H+ + Phosphate | cytosol | 2.1.3.2 | WP_039232016.1 | -
Dihydroorotase | (S)-Dihydroorotate + H2O <-> N-Carbamoyl-L-aspartate + H+ | cytosol | 3.5.2.3 | WP_039232019.1 | -
CTP synthase (glutamine) | ATP + L-Glutamine + H2O + UTP -> ADP + CTP + L-Glutamate + 2 H+ + Phosphate | cytosol | 6.3.4.2 | WP_039231178.1 | -
Dihydoorotic acid dehydrogenase  irreversible | (S)-Dihydroorotate + O2 -> Hydrogen peroxide + Orotate | cytosol | 1.3.99.11 | WP_039232025.1 and WP_039232028.1 | -
Orotate phosphoribosyltransferase | Orotidine 5'-phosphate + Diphosphate <-> Orotate + 5-Phospho-alpha-D-ribose 1-diphosphate | cytosol | 2.4.2.10 | WP_039232034.1 | -
Glutamine phosphoribosyldiphosphate amidotransferase | L-Glutamine + H2O + 5-Phospho-alpha-D-ribose 1-diphosphate -> L-Glutamate + Diphosphate + 5-Phospho-beta-D-ribosylamine | cytosol | 2.4.2.14 | WP_039237444.1 | -
Phosphoribosylglycinamide synthase | ATP + Glycine + 5-Phospho-beta-D-ribosylamine <-> ADP + N1-(5-Phospho-D-ribosyl)glycinamide + H+ + Phosphate | cytosol | 6.3.4.13 | WP_039237436.1 | -
Phosphoribosylglycinamide formyltransferase | 10-Formyltetrahydrofolate + N1-(5-Phospho-D-ribosyl)glycinamide <-> N2-Formyl-N1-(5-phospho-D-ribosyl)glycinamide + H+ + 5,6,7,8-Tetrahydrofolate | cytosol | 2.1.2.2 | WP_039237440.1 | -
Phosphoribosylaminoimidazolecarboxamide formyltransferase | 10-Formyltetrahydrofolate + 5-Amino-1-(5-Phospho-D-ribosyl)imidazole-4-carboxamide <-> 5-Formamido-1-(5-phospho-D-ribosyl)imidazole-4-carboxamide + 5,6,7,8-Tetrahydrofolate | cytosol | 2.1.2.3 | WP_039237438.1 | -
GAR transformylase-T | ATP + Formate + N1-(5-Phospho-D-ribosyl)glycinamide -> ADP + N2-Formyl-N1-(5-phospho-D-ribosyl)glycinamide + H+ + Phosphate | cytosol | 2.1.2.- | WP_039237604.1 | -
Orotidine-5'-phosphate decarboxylase | H+ + Orotidine 5'-phosphate -> CO2 + UMP | cytosol | 4.1.1.23 | WP_039232031.1 | -
Phosphoribosylaminoimidazolesuccinocarboxamide synthase | 5-amino-1-(5-phospho-D-ribosyl)imidazole-4-carboxylate + L-Aspartate + ATP -> (S)-2-[5-Amino-1-(5-phospho-D-ribosyl)imidazole-4-carboxamido]succinate + ADP + H+ + Phosphate | cytosol | 6.3.2.6 | WP_039237271.1 or WP_039237452.1 | -
Adenylosuccinate lyase | (S)-2-[5-Amino-1-(5-phospho-D-ribosyl)imidazole-4-carboxamido]succinate <-> 5-Amino-1-(5-Phospho-D-ribosyl)imidazole-4-carboxamide + Fumarate | cytosol | 4.3.2.2 | WP_039237454.1 | -
Adenylsuccinate lyase | N6-(1,2-Dicarboxyethyl)-AMP <-> AMP + Fumarate | cytosol | 4.3.2.2 | WP_039237454.1 | -
Adenylosuccinate synthase | L-Aspartate + GTP + IMP -> N6-(1,2-Dicarboxyethyl)-AMP + GDP + 2 H+ + Phosphate | cytosol | 6.3.4.4 | WP_039238627.1 | -
Guanylate kinase  GMPdATP | DATP + GMP <-> DADP + GDP | cytosol | 2.7.4.8 | WP_039232040.1 | -
GMP reductase | GMP + 2 H+ + NADPH -> IMP + NADP+ + Ammonium | cytosol | 1.7.1.7 | WP_039236065.1 | -
IMP dehydrogenase | H2O + IMP + NAD+ -> H+ + NADH + Xanthosine 5'-phosphate | cytosol | 1.1.1.205 | WP_039231794.1 or WP_039238778.1 | -
GMP synthase | ATP + L-Glutamine + H2O + Xanthosine 5'-phosphate -> AMP + L-Glutamate + GMP + 2 H+ + Diphosphate | cytosol | 6.3.5.2 | WP_039237463.1 | -

Genes: WP_039237454.1, WP_039238627.1, WP_039237438.1, WP_039232016.1, WP_039231178.1, WP_039232025.1, WP_039232028.1, WP_039232019.1, WP_039237440.1, WP_039237604.1, WP_039232040.1, WP_039237444.1, WP_039236065.1, WP_039237463.1, WP_039231794.1, WP_039238778.1, WP_039232031.1, WP_039232034.1, WP_039237436.1, WP_039237271.1, WP_039237452.1

Subsystem: Purine and Pyrimidine Biosynthesis